RNA biosynthesis > RNA polymerase II-dependent transcription > transcription initiation > SNAP snRNA transcription factor complex
Zea mays, MapMan bin assignment (MapMan store resource 537)

Identifier: 15.3.3.7
Parent bin: RNA biosynthesis > RNA polymerase II-dependent transcription > transcription initiation
Child terms with annotated genes: RNA biosynthesis > RNA polymerase II-dependent transcription > transcription initiation > SNAP snRNA transcription factor complex > component SNAPC1 (1); RNA biosynthesis > RNA polymerase II-dependent transcription > transcription initiation > SNAP snRNA transcription factor complex > component SNAPC3/SRD2 (1); RNA biosynthesis > RNA polymerase II-dependent transcription > transcription initiation > SNAP snRNA transcription factor complex > component SNAPC4 (1)

RNA biosynthesis > RNA polymerase II-dependent transcription > transcription initiation > SNAP snRNA transcription factor complex > component SNAPC1 (1):
LOC100273144

RNA biosynthesis > RNA polymerase II-dependent transcription > transcription initiation > SNAP snRNA transcription factor complex > component SNAPC3/SRD2 (1):
LOC100275588

RNA biosynthesis > RNA polymerase II-dependent transcription > transcription initiation > SNAP snRNA transcription factor complex > component SNAPC4 (1):
- LOC103631936 (myb domain protein 4r1)
